Organism: Maricaulis maris MCS10, genome GCF_000014745.1 (Alphaproteobacteria); 1 of 46 orthologous groups of one pathway present.

- Csa3, CRISPR-associated protein Csa3, CARF domain (COG3415): MMAR10_RS12845 (WP_190273926.1, 215 aa)
Not found in this genome: Cas3 (COG1203), Csm5 (COG1332), Cmr4 (COG1336), Csm3 (COG1337), Cas2 (COG1343), Cas10 (COG1353), Cmr1 (COG1367), Csm2 (COG1421), Cas4 (COG1468), Csx1 (COG1517), Cas1 (COG1518), Csm4 (COG1567), Cas6 (COG1583), Cmr6 (COG1604), Cas5 (COG1688), Cmr3 (COG1769), Cas7 (COG1857), Cas3 (COG2254), Cmr5 (COG3337), Cas9 (COG3513), Cas7 (COG3649), Csm6 (COG4006), Cas4 (COG4343), Cas6a (COG5551), Cas10d (COG5930), Cas12a (COG5931), Cas3f (COG5932), Cas5f (COG5933), Cas6e (COG5934), Cas6f (COG5935), Cas7f (COG5936), Cas8a4 (COG5937), Cas8b1 (COG5938), Cas8b2 (COG5939), Cas8b3 (COG5940), Cas8c (COG5941), Cas8e (COG5942), Cas8f (COG5943), Cas8g1 (COG5944), Csb1gr7 (COG5945), Csb5gr5 (COG5946), Csc1gr5 (COG5947), Csc2gr7 (COG5948), Cse2gr11 (COG5949), Csx10gr5 (COG5950)

Pathway or system: CRISPR-Cas system.
